# Sulfur relay system - Achromobacter aegrifaciens
KEGG pathway aaeg04122
Organism: Achromobacter aegrifaciens (Prokaryotes > Bacteria > Betaproteobacteria > Achromobacter)
Derived from the reference map by orthology, which does not show that the pathway is active here.
Class: Genetic Information Processing > Folding, sorting and degradation

Ubiquitin and ubiquitin-like proteins (Ubls) are signalling messengers that control many cellular functions, such as cell proliferation, apoptosis, and DNA repair. It is suggested that Ub-protein modification evolved from prokaryotic sulfurtransfer systems. Molybdenum cofactor (Moco) and thiamin are sulfur-containing cofactors whose biosynthesis includes a key sulfur transfer step that uses unique sulfur carrier proteins, MoaD and ThiS. Ubiquitin, MoaD, and ThiS are all structurally related proteins whose C-termini are activated through adenylation by homologous E1-like enzymes. s2T biosynthesis may share similar chemistry with Moco and thiamin synthesis. In Saccharomyces cerevisiae, Urm1 and Uba4 function as part of a ubl protein conjugation system, though they have sequence homology to bacterial sulfur-transfer enzymes and the ability to function in sulfur transfer.

Interactions and regulation (reference wiring, genes placed by orthology):
- Key: -> activation, -| inhibition, => induced expression, =| repressed expression, --- binding, -+- dissociation, ..> indirect effect, -/- lost interaction, ... state change.
- RA224_13300 [iscS] -> RA224_08675 [TST]/RA224_23755 [TST]
- RA224_13300 [iscS] -> RA224_22310 [tusA]
- RA224_06755 [moaD] --- moeB/RA224_05075 [moeZR]
- RA224_06755 [moaD] -> RA224_06750 [MOCS2B]
- RA224_13300 [iscS] -> moeB/RA224_05075 [moeZR]

Genes:
- RA224_13300: IscS subfamily cysteine desulfurase [K04487; EC 2.8.1.7]
- RA224_08675: sulfurtransferase [K01011; EC 2.8.1.1, 2.8.1.2]
- RA224_23755: sulfurtransferase [K01011; EC 2.8.1.1, 2.8.1.2]
- RA224_22310: sulfurtransferase TusA family protein [K04085; EC 2.8.1.-]
- mnmA (RA224_23235): tRNA 2-thiouridine(34) synthase MnmA [K00566; EC 2.8.1.13]
- RA224_06750: molybdenum cofactor biosynthesis protein MoaE [K03635; EC 2.8.1.12]
- moaA (RA224_06730): GTP 3',8-cyclase MoaA [K03639; EC 4.1.99.22]
- moaA (RA224_17970): GTP 3',8-cyclase MoaA [K03639; EC 4.1.99.22]
- RA224_06755: MoaD/ThiS family protein [K03636]
- moeB (RA224_30220): molybdopterin-synthase adenylyltransferase MoeB [K21029; EC 2.7.7.80]
- RA224_05075: ThiF family adenylyltransferase [K21147; EC 2.7.7.80, 2.7.7.-, 2.8.1.11, 2.8.1.-]
- moaC (RA224_06760): cyclic pyranopterin monophosphate synthase MoaC [K03637; EC 4.6.1.17]
- mog (RA224_07150): molybdopterin adenylyltransferase [K03831; EC 2.7.7.75]
- moaB (RA224_06745): molybdenum cofactor biosynthesis protein [K03638; EC 2.7.7.75]
- thiS (RA224_03365): sulfur carrier protein ThiS [K03154]
